L-histidine biosynthesis in Albimonas donghaensis

Class: Amino-acid biosynthesis. Proteins placed by automatic annotation (unreviewed entries).

Sub-pathway: L-histidine from 5-phospho-alpha-D-ribose 1-diphosphate
Step 1 of 9: ATP phosphoribosyltransferase (EC 2.4.2.17). Genes: SAMN05444336_10356 (A0A1H2YA66)
  1-(5-phospho-beta-D-ribosyl)-ATP + diphosphate = 5-phospho-alpha-D-ribose 1-diphosphate + ATP [RHEA:18473]
Step 2 of 9: phosphoribosyl-ATP diphosphatase (EC 3.6.1.31). Genes: hisE (SAMN05444336_102700, A0A1H2XE20)
  1-(5-phospho-beta-D-ribosyl)-ATP + H2O = 1-(5-phospho-beta-D-ribosyl)-5'-AMP + diphosphate + H(+) [RHEA:22828]
Step 3 of 9: phosphoribosyl-AMP cyclohydrolase (EC 3.5.4.19); phosphoribosyl-ATP diphosphatase (EC 3.6.1.31). Genes: hisI (SAMN05444336_10734, A0A1H3CYB9)
  1-(5-phospho-beta-D-ribosyl)-5'-AMP + H2O = 1-(5-phospho-beta-D-ribosyl)-5-[(5-phospho-beta-D-ribosylamino)methylideneamino]imidazole-4-carboxamide [RHEA:20049]
  1-(5-phospho-beta-D-ribosyl)-ATP + H2O = 1-(5-phospho-beta-D-ribosyl)-5'-AMP + diphosphate + H(+) [RHEA:22828]
Step 4 of 9: 1-(5-phosphoribosyl)-5-[(5-phosphoribosylamino)methylideneamino]imidazole-4-carboxamide isomerase (EC 5.3.1.16). Genes: hisA (SAMN05444336_102698, A0A1H2XDK8)
  1-(5-phospho-beta-D-ribosyl)-5-[(5-phospho-beta-D-ribosylamino)methylideneamino]imidazole-4-carboxamide = 5-[(5-phospho-1-deoxy-D-ribulos-1-ylimino)methylamino]-1-(5-phospho-beta-D-ribosyl)imidazole-4-carboxamide [RHEA:15469]
Step 5 of 9: imidazole glycerol-phosphate synthase (EC 4.3.2.10). Genes: hisF (SAMN05444336_102699, A0A1H2XDL6)
  5-[(5-phospho-1-deoxy-D-ribulos-1-ylimino)methylamino]-1-(5-phospho-beta-D-ribosyl)imidazole-4-carboxamide + L-glutamine = D-erythro-1-(imidazol-4-yl)glycerol 3-phosphate + 5-amino-1-(5-phospho-beta-D-ribosyl)imidazole-4-carboxamide + L-glutamate + H(+) [RHEA:24793]
Step 5 of 9: imidazole glycerol-phosphate synthase (EC 4.3.2.10); glutaminase (EC 3.5.1.2). Genes: hisH (SAMN05444336_102697, A0A1H2XD66)
  5-[(5-phospho-1-deoxy-D-ribulos-1-ylimino)methylamino]-1-(5-phospho-beta-D-ribosyl)imidazole-4-carboxamide + L-glutamine = D-erythro-1-(imidazol-4-yl)glycerol 3-phosphate + 5-amino-1-(5-phospho-beta-D-ribosyl)imidazole-4-carboxamide + L-glutamate + H(+) [RHEA:24793]
  L-glutamine + H2O = L-glutamate + NH4(+) [RHEA:15889]
Step 6 of 9: imidazoleglycerol-phosphate dehydratase (EC 4.2.1.19). Genes: hisB (SAMN05444336_102696, A0A1H2XD92)
  D-erythro-1-(imidazol-4-yl)glycerol 3-phosphate = 3-(imidazol-4-yl)-2-oxopropyl phosphate + H2O [RHEA:11040]
Step 7 of 9: histidinol-phosphate transaminase (EC 2.6.1.9). Genes: hisC (SAMN05444336_102462, A0A1H2WQE1)
  L-histidinol phosphate + 2-oxoglutarate = 3-(imidazol-4-yl)-2-oxopropyl phosphate + L-glutamate [RHEA:23744]
Step 9 of 9: histidinol dehydrogenase (EC 1.1.1.23). Genes: hisD (SAMN05444336_101177, A0A1H2QYH9)
  L-histidinol + 2 NAD(+) + H2O = L-histidine + 2 NADH + 3 H(+) [RHEA:20641]
